A KEGG organism pathway
Organism: Microbacterium rhizosphaerae (Prokaryotes > Bacteria > Actinomycetota > Microbacterium)
Projected from a reference pathway through KEGG orthologs, so not all of it need apply to this organism.

Reaction sequence 1 (genes listed for only part of it):
(1) Chorismate <=> Isochorismate (R01717, EC 5.4.4.2). Catalysed by isochorismate synthase: SM116_15635.
(2) Isochorismate => 2-Succinyl-5-enolpyruvyl-6-hydroxy-3-cyclohexene-1-carboxylate. Isochorismate + 2-Oxoglutarate <=> 2-Succinyl-5-enolpyruvyl-6-hydroxy-3-cyclohexene-1-carboxylate + CO2 (R08165, EC 2.2.1.9). Catalysed by 2-succinyl-5-enolpyruvyl-6-hydroxy-3-cyclohexene-1-carboxylate synthase: menD (SM116_15675).
(3) 2-Succinyl-5-enolpyruvyl-6-hydroxy-3-cyclohexene-1-carboxylate => (1R,6R)-6-Hydroxy-2-succinylcyclohexa-2,4-diene-1-carboxylate. Reaction R08166. No gene is listed for this step.
(4) (1R,6R)-6-Hydroxy-2-succinylcyclohexa-2,4-diene-1-carboxylate => 2-Succinylbenzoate. 2-Succinylbenzoate + H2O <=> (1R,6R)-6-Hydroxy-2-succinylcyclohexa-2,4-diene-1-carboxylate (R04031, EC 4.2.1.113). Catalysed by o-succinylbenzoate synthase: menC (SM116_03050), SM116_15735.
(5) 2-Succinylbenzoate => 2-Succinylbenzoyl-CoA. ATP + 2-Succinylbenzoate + CoA <=> AMP + Diphosphate + 2-Succinylbenzoyl-CoA (R04030, EC 6.2.1.26). Catalysed by o-succinylbenzoate---CoA ligase: SM116_15700.
(6) 2-Succinylbenzoyl-CoA <=> 1,4-Dihydroxy-2-naphthoyl-CoA. 2-Succinylbenzoyl-CoA <=> 1,4-Dihydroxy-2-naphthoyl-CoA + H2O (R07263, EC 4.1.3.36). Catalysed by naphthoate synthase: SM116_15705.
(7) 1,4-Dihydroxy-2-naphthoyl-CoA => 1,4-Dihydroxy-2-naphthoate. Reaction R07262. No gene is listed for this step.
(8) 1,4-Dihydroxy-2-naphthoate + all-trans-Polyprenyl diphosphate => Demethylmenaquinol. all-trans-Polyprenyl diphosphate + 1,4-Dihydroxy-2-naphthoate <=> Demethylmenaquinol + Diphosphate + CO2 (R10757, EC 2.5.1.74). Catalysed by 1,4-dihydroxy-2-naphthoate polyprenyltransferase: SM116_15690.
(9) Demethylmenaquinol => Menaquinol. Demethylmenaquinol + S-Adenosyl-L-methionine <=> Menaquinol + S-Adenosyl-L-homocysteine (R09736, EC 2.1.1.163). Catalysed by demethylmenaquinone methyltransferase / 2-methoxy-6-polyprenyl-1,4-benzoquinol methylase: SM116_15590.

Further reactions:
  2-Methoxy-6-all-trans-polyprenyl-1,4-benzoquinol => 5-Methoxy-2-methyl-3-(all-trans-polyprenyl)benzene-1,4-diol. S-Adenosyl-L-methionine + 2-Methoxy-6-all-trans-polyprenyl-1,4-benzoquinol <=> S-Adenosyl-L-homocysteine + 5-Methoxy-2-methyl-3-(all-trans-polyprenyl)benzene-1,4-diol (R09737, EC 2.1.1.201). Catalysed by demethylmenaquinone methyltransferase / 2-methoxy-6-polyprenyl-1,4-benzoquinol methylase: SM116_15590.
  Phylloquinone => Phylloquinol. Phylloquinone + NADH + H+ <=> Phylloquinol + NAD+ (R03816, EC 1.6.5.2). Catalysed by NAD(P)H dehydrogenase (quinone): SM116_14275.
  Menaquinone => Menaquinol. Menaquinone + H+ + NADH <=> Menaquinol + NAD+ (R02964, EC 1.6.5.2). Catalysed by NAD(P)H dehydrogenase (quinone): SM116_14275.
  2-Polyprenyl-6-methoxy-1,4-benzoquinone + S-Adenosyl-L-methionine <=> 2-Polyprenyl-3-methyl-6-methoxy-1,4-benzoquinone + S-Adenosyl-L-homocysteine (R08774). Catalysed by demethylmenaquinone methyltransferase / 2-methoxy-6-polyprenyl-1,4-benzoquinol methylase: SM116_15590.

This pathway is Ubiquinone and other terpenoid-quinone biosynthesis - Microbacterium rhizosphaerae.
KEGG pathway mrg00130
Class: Metabolism > Metabolism of cofactors and vitamins
